# Two-component system - Candidatus Erwinia haradaeae
KEGG pathway ehd02020
Organism: Candidatus Erwinia haradaeae (Prokaryotes > Bacteria > Enterobacteria > Erwinia)
Derived from the reference map by orthology, which does not show that the pathway is active here.
Class: Environmental Information Processing > Signal transduction

[Genes]
* ERCIPSTX3056_544: EamA-like transporter family protein [K07790]
* ompC (ERCIPSTX3056_095): Outer membrane protein C [K09476]
* degP (ERCIPSTX3056_557): Periplasmic serine endoprotease DegP [K04771; EC 3.4.21.107]
* csrA (ERCIPSTX3056_571): Carbon storage regulator [K03563]
* glnA (ERCIPSTX3056_461): Glutamine synthetase [K01915; EC 6.3.1.2]
